L-cysteine degradation IV

Organism: Mimulus guttatus
Source: MguttatusCyc enzyme list, placed on PMN pathways by enzyme name (computationally predicted pathway/genome database)

Reactions in order:
1. L-cysteine + an unsulfurated [sulfur carrier] => L-alanine + a sulfurated [sulfur carrier] (EC 2.8.1.7; RXN-12588)
   enzyme: cysteine desulfurase, encoded by Migut.I00341, Migut.H00734, Migut.H00312, Migut.N02313, Migut.H00731, Migut.H00732

Genes (6): Migut.I00341, Migut.H00734, Migut.H00312, Migut.N02313, Migut.H00731, Migut.H00732

Identifier: PWY-8452
Pathway class: L-cysteine Degradation
Evidence in the reference record: experimental
